# Selenocompound metabolism - Methylorubrum sp. GM97
KEGG pathway metq00450
Organism: Methylorubrum sp. GM97 (Prokaryotes > Bacteria > Alphaproteobacteria > Methylorubrum)
The steps and any description are KEGG's general ones. This genome's genes are matched to them by orthology.
Only part of this genome's gene assignments is listed here.
Class: Metabolism > Metabolism of other amino acids

Reactions:
- L-Selenocysteine => L-Alanine + Hydrogen selenide. L-Selenocysteine + Reduced acceptor <=> Hydrogen selenide + L-Alanine + Acceptor (R03599, EC 4.4.1.16). Catalysed by cysteine desulfurase / selenocysteine lyase: MSPGM_10350, nifS_2 (MSPGM_39750).
- Selenate => Adenylyl selenate. ATP + Selenate <=> Diphosphate + Adenylyl selenate (R04929, EC 2.7.7.4). Catalysed by sulfate adenylyltransferase subunit 2: cysD_1 (MSPGM_22130).
- L-Selenocysteine => L-Selenocystathionine. O-Phosphorylhomoserine + L-Selenocysteine <=> L-Selenocystathionine + Orthophosphate (R04944, EC 2.5.1.48). Catalysed by cystathionine gamma-synthase: metB (MSPGM_28150).
- L-Selenocystathionine => Selenohomocysteine. L-Selenocystathionine + H2O <=> Selenohomocysteine + Ammonia + Pyruvate (R04941, EC 4.4.1.13). Catalysed by cysteine-S-conjugate beta-lyase: metC (MSPGM_42560).
- Selenohomocysteine => L-Selenomethionine. Selenohomocysteine + 5-Methyltetrahydropteroyltri-L-glutamate <=> L-Selenomethionine + Tetrahydropteroyltri-L-glutamate (R09365, EC 2.1.1.13). Catalysed by 5-methyltetrahydrofolate--homocysteine methyltransferase: metH (MSPGM_15330).
- L-Selenomethionine => Selenomethionyl-tRNA(Met). ATP + L-Selenomethionine + tRNA(Met) <=> AMP + Diphosphate + Selenomethionyl-tRNA(Met) (R04773, EC 6.1.1.10). Catalysed by methionyl-tRNA synthetase: metG (MSPGM_41890).
- L-Selenocysteine => L-Selenocystathionine. O-Succinyl-L-homoserine + L-Selenocysteine <=> L-Selenocystathionine + Succinate (R04946, EC 2.5.1.48). Catalysed by cystathionine gamma-synthase: metB.
- Selenite => Hydrogen selenide. Hydrogen selenide + 3 NADP+ + 3 H2O <=> Selenite + 3 NADPH + 5 H+ (R03596, EC 1.8.1.9). Catalysed by thioredoxin reductase (NADPH): trxB_1 (MSPGM_09410), MSPGM_10360, trxB_2 (MSPGM_44920).
- Methylselenic acid => Methaneselenol. 2 NADPH + 2 H+ + Methylselenic acid <=> 2 NADP+ + 2 H2O + Methaneselenol (R09372, EC 1.8.1.9). Catalysed by thioredoxin reductase (NADPH): trxB_1, MSPGM_10360, trxB_2.
